Peptidoglycan biosynthesis in Providencia heimbachae ATCC 35613

Class: Cell wall biogenesis. Proteins placed by automatic annotation (unreviewed entries).

Member: D-alanine--D-alanine ligase (EC 6.3.2.4). Genes: ddl (M998_3332, A0A1B7JKC8), ddl (M998_0307, A0A1B7K3A9)
  2 D-alanine + ATP = D-alanyl-D-alanine + ADP + phosphate + H(+) [RHEA:11224]
Member: UDP-N-acetylmuramate dehydrogenase (EC 1.3.1.98). Genes: murB (M998_1976, A0A1B7JV16)
  UDP-N-acetyl-alpha-D-muramate + NADP(+) = UDP-N-acetyl-3-O-(1-carboxyvinyl)-alpha-D-glucosamine + NADPH + H(+) [RHEA:12248]
Member: glutamate racemase (EC 5.1.1.3). Genes: murI (M998_1979, A0A1B7JUQ6)
  L-glutamate = D-glutamate [RHEA:12813]
Member: UDP-N-acetylmuramoyl-L-alanine--D-glutamate ligase (EC 6.3.2.9). Genes: murD (M998_3328, A0A1B7JKD0)
  UDP-N-acetyl-alpha-D-muramoyl-L-alanine + D-glutamate + ATP = UDP-N-acetyl-alpha-D-muramoyl-L-alanyl-D-glutamate + ADP + phosphate + H(+) [RHEA:16429]
Member: UDP-N-acetylglucosamine 1-carboxyvinyltransferase (EC 2.5.1.7). Genes: murA (M998_1412, A0A1B7JXT2)
  phosphoenolpyruvate + UDP-N-acetyl-alpha-D-glucosamine = UDP-N-acetyl-3-O-(1-carboxyvinyl)-alpha-D-glucosamine + phosphate [RHEA:18681]
Member: UDP-N-acetylmuramate--L-alanine ligase (EC 6.3.2.8). Genes: murC (M998_3331, A0A1B7JKE6)
  UDP-N-acetyl-alpha-D-muramate + L-alanine + ATP = UDP-N-acetyl-alpha-D-muramoyl-L-alanine + ADP + phosphate + H(+) [RHEA:23372]
Member: UDP-N-acetylmuramoyl-L-alanyl-D-glutamate--2,6-diaminopimelate ligase (EC 6.3.2.13). Genes: murE (M998_3325, A0A1B7JKF4)
  UDP-N-acetyl-alpha-D-muramoyl-L-alanyl-D-glutamate + meso-2,6-diaminopimelate + ATP = UDP-N-acetyl-alpha-D-muramoyl-L-alanyl-gamma-D-glutamyl-meso-2,6-diaminopimelate + ADP + phosphate + H(+) [RHEA:23676]
Member: peptidoglycan glycosyltransferase (EC 2.4.99.28). Genes: M998_3528 (A0A1B7JJM2), ftsW (M998_3329, A0A1B7JL52), M998_3131 (A0A1B7JMM2), M998_2223 (A0A1B7JTP8), mtgA (M998_1400, A0A1B7JXT6), mrdB (M998_1197, A0A1B7JZQ1)
  [GlcNAc-(1->4)-Mur2Ac(oyl-L-Ala-gamma-D-Glu-L-Lys-D-Ala-D-Ala)](n)-di-trans,octa-cis-undecaprenyl diphosphate + beta-D-GlcNAc-(1->4)-Mur2Ac(oyl-L-Ala-gamma-D-Glu-L-Lys-D-Ala-D-Ala)-di-trans,octa-cis-undecaprenyl diphosphate = [GlcNAc-(1->4)-Mur2Ac(oyl-L-Ala-gamma-D-Glu-L-Lys-D-Ala-D-Ala)](n+1)-di-trans,octa-cis-undecaprenyl diphosphate + di-trans,octa-cis-undecaprenyl diphosphate + H(+) [RHEA:23708]
Member: UDP-N-acetylmuramoyl-tripeptide--D-alanyl-D-alanine ligase (EC 6.3.2.10). Genes: murF (M998_3326, A0A1B7JKE5)
  D-alanyl-D-alanine + UDP-N-acetyl-alpha-D-muramoyl-L-alanyl-gamma-D-glutamyl-meso-2,6-diaminopimelate + ATP = UDP-N-acetyl-alpha-D-muramoyl-L-alanyl-gamma-D-glutamyl-meso-2,6-diaminopimeloyl-D-alanyl-D-alanine + ADP + phosphate + H(+) [RHEA:28374]
Member: phospho-N-acetylmuramoyl-pentapeptide-transferase (EC 2.7.8.13). Genes: mraY (M998_3327, A0A1B7JKJ8)
  UDP-N-acetyl-alpha-D-muramoyl-L-alanyl-gamma-D-glutamyl-meso-2,6-diaminopimeloyl-D-alanyl-D-alanine + di-trans,octa-cis-undecaprenyl phosphate = di-trans,octa-cis-undecaprenyl diphospho-N-acetyl-alpha-D-muramoyl-L-alanyl-D-glutamyl-meso-2,6-diaminopimeloyl-D-alanyl-D-alanine + UMP [RHEA:28386]
Member: undecaprenyldiphospho-muramoylpentapeptide beta-N-acetylglucosaminyltransferase (EC 2.4.1.227). Genes: murG (M998_3330, A0A1B7JKF6)
  di-trans,octa-cis-undecaprenyl diphospho-N-acetyl-alpha-D-muramoyl-L-alanyl-D-glutamyl-meso-2,6-diaminopimeloyl-D-alanyl-D-alanine + UDP-N-acetyl-alpha-D-glucosamine = di-trans,octa-cis-undecaprenyl diphospho-[N-acetyl-alpha-D-glucosaminyl-(1->4)]-N-acetyl-alpha-D-muramoyl-L-alanyl-D-glutamyl-meso-2,6-diaminopimeloyl-D-alanyl-D-alanine + UDP + H(+) [RHEA:31227]
Other members. Genes: ftsI (M998_3324, A0A1B7JKF0), M998_2974 (A0A1B7JPG9), mrdA (M998_1196, A0A1B7JZ56), M998_1199 (A0A1B7JZA1), M998_1026 (A0A1B7JZK8), M998_0949 (A0A1B7K0Q4), M998_0523 (A0A1B7K213), murJ (M998_0411, A0A1B7K2P5)
